Protein homeostasis > protein quality control > ER Quality Control (ERQC) machinery > BiP chaperone system > nucleotide exchange factor (Sil1)
Quercus lobata, MapMan bin assignment (PLAZA 5.0)

Identifier: 19.1.1.2.6
Parent bin: Protein homeostasis > protein quality control > ER Quality Control (ERQC) machinery > BiP chaperone system

Genes assigned to this bin (1):
- LOC115982532 (ARM repeat superfamily protein)
